Organism: Populus alba x Populus glandulosa

Receptors in cell-cell communication lists:
- Pag.A02G001585.1.v3.1: listed by PlantPhoneDB; from orthologs
- Pag.A19G001008.1.v3.1: listed by PlantPhoneDB; from orthologs
- Pag.B19G001147.1.v3.1: listed by PlantPhoneDB; from orthologs

Ligand: Pag.B07G001157.2.v3.1